Acetyl-CoA biosynthesis in Okeania hirsuta

Class: Metabolic intermediate biosynthesis. Proteins placed by automatic annotation (unreviewed entries).

Sub-pathway: acetyl-CoA from acetate
Step 1 of 2: acetate kinase (EC 2.7.2.1). Genes: ackA (D5R40_02825, A0A3N6PJW6)
  acetate + ATP = acetyl phosphate + ADP [RHEA:11352]
